Organism: Botrimarina mediterranea. Proteins placed by automatic annotation (unreviewed entries).

Sub-pathway: L-glutamate 5-semialdehyde from L-glutamate
Step 1 of 2: glutamate 5-kinase (EC 2.7.2.11). Genes: proB (Spa11_38860, A0A518KCZ5)
  L-glutamate + ATP = L-glutamyl 5-phosphate + ADP [RHEA:14877]
Step 2 of 2: glutamate-5-semialdehyde dehydrogenase (EC 1.2.1.41). Genes: proA (Spa11_04040, A0A518K351)
  L-glutamate 5-semialdehyde + phosphate + NADP(+) = L-glutamyl 5-phosphate + NADPH + H(+) [RHEA:19541]

Sub-pathway: L-proline from L-glutamate 5-semialdehyde
Step 1 of 1: pyrroline-5-carboxylate reductase (EC 1.5.1.2). Genes: proC (Spa11_32150, A0A518KB33)
  L-proline + NAD(+) = (S)-1-pyrroline-5-carboxylate + NADH + 2 H(+) [RHEA:14105]
  L-proline + NADP(+) = (S)-1-pyrroline-5-carboxylate + NADPH + 2 H(+) [RHEA:14109]

Pathway: L-proline biosynthesis (amino-acid biosynthesis) in Botrimarina mediterranea.
